One subsystem of EMBL GEMs Shewanella pealeana ATCC 700345, a genome-scale metabolic model of Shewanella pealeana ATCC 700345: 11 reactions and 10 genes.
The model file names no subsystems; reactions are grouped by the subsystem or pathway that their identifiers have in BiGG, VMH, KEGG or MetaCyc, so a group may be only a fragment of its pathway.

- D-Glucose 6-phosphate + Nicotinamide adenine dinucleotide phosphate <=> 6-phospho-D-glucono-1,5-lactone + H+ + Nicotinamide adenine dinucleotide phosphate - reduced in the cytosol. Glucose 6-phosphate dehydrogenase (EC 1.1.1.49), encoded by WP_041410949.1.
- 6-phospho-D-glucono-1,5-lactone + H2O => 6-Phospho-D-gluconate + H+ in the cytosol. 6-phosphogluconolactonase (EC 3.1.1.31), encoded by WP_012155568.1.
- 6-Phospho-D-gluconate => 2-Dehydro-3-deoxy-D-gluconate 6-phosphate + H2O in the cytosol. 6-phosphogluconate dehydratase (EC 4.2.1.12), encoded by WP_012155567.1.
- 2-Dehydro-3-deoxy-D-gluconate 6-phosphate => Glyceraldehyde 3-phosphate + Pyruvate in the cytosol. 2-dehydro-3-deoxy-phosphogluconate aldolase (EC 4.1.2.55), encoded by WP_012155566.1.
- Glyceraldehyde 3-phosphate + Sedoheptulose 7-phosphate <=> D-Erythrose 4-phosphate + D-Fructose 6-phosphate in the cytosol. Transaldolase (EC 2.2.1.2), encoded by WP_012154332.1.
- D-Erythrose 4-phosphate + D-Xylulose 5-phosphate <=> D-Fructose 6-phosphate + Glyceraldehyde 3-phosphate in the cytosol. Transketolase (EC 2.2.1.1), encoded by WP_012154051.1.
- Alpha-D-Ribose 5-phosphate + D-Xylulose 5-phosphate <=> Glyceraldehyde 3-phosphate + Sedoheptulose 7-phosphate in the cytosol. Transketolase (EC 2.2.1.1), encoded by WP_012154051.1.
- 6-Phospho-D-gluconate + Nicotinamide adenine dinucleotide phosphate => CO2 + Nicotinamide adenine dinucleotide phosphate - reduced + D-Ribulose 5-phosphate in the cytosol. Phosphogluconate dehydrogenase (EC 1.1.1.44), encoded by WP_012156020.1.
- D-Ribulose 5-phosphate <=> D-Xylulose 5-phosphate in the cytosol. Ribulose 5-phosphate 3-epimerase (EC 5.1.3.1), encoded by WP_012153513.1.
- Alpha-D-Ribose 5-phosphate <=> D-Ribulose 5-phosphate in the cytosol. Ribose-5-phosphate isomerase (EC 5.3.1.6), encoded by WP_012154077.1.
- D-Glucose 6-phosphate <=> Beta D glucose 6 phosphate in the cytosol. Glucose 6 phosphate isomerase (EC 5.3.1.9), encoded by WP_012154331.1.

Genes: WP_012155566.1, WP_012155567.1, WP_041410949.1, WP_012154331.1, WP_012156020.1, WP_012155568.1, WP_012153513.1, WP_012154077.1, WP_012154332.1, WP_012154051.1

Subsystem: Pentose phosphate pathway